NAD(+) biosynthesis in Mycobacterium [tuberculosis] TKK-01-0051

Class: Cofactor biosynthesis. Proteins placed by automatic annotation (unreviewed entries).

Sub-pathway: iminoaspartate from L-aspartate (oxidase route)
Step 1 of 1: L-aspartate oxidase (EC 1.4.3.16). Genes: K875_02597 (A0A051U4A1)
  L-aspartate + O2 = iminosuccinate + H2O2 [RHEA:25876]

Sub-pathway: nicotinate D-ribonucleotide from nicotinate
Step 1 of 1: nicotinate phosphoribosyltransferase (EC 6.3.4.21). Genes: K875_04444 (A0A051TX01)
  5-phospho-alpha-D-ribose 1-diphosphate + nicotinate + ATP + H2O = nicotinate beta-D-ribonucleotide + ADP + phosphate + diphosphate [RHEA:36163]

Sub-pathway: quinolinate from iminoaspartate
Step 1 of 1: quinolinate synthase (EC 2.5.1.72). Genes: nadA (K875_02596, A0A051U3X4)
  iminosuccinate + dihydroxyacetone phosphate = quinolinate + phosphate + 2 H2O + H(+) [RHEA:25888]

Sub-pathway: nicotinate D-ribonucleotide from quinolinate
Step 1 of 1: nicotinate-nucleotide diphosphorylase (carboxylating) (EC 2.4.2.19). Genes: K875_02598 (A0A051U5J7)
  nicotinate beta-D-ribonucleotide + CO2 + diphosphate = quinolinate + 5-phospho-alpha-D-ribose 1-diphosphate + 2 H(+) [RHEA:12733]

Sub-pathway: deamido-NAD(+) from nicotinate D-ribonucleotide
Step 1 of 1: nicotinate-nucleotide adenylyltransferase (EC 2.7.7.18). Genes: nadD (K875_04237, A0A051TY49)
  nicotinate beta-D-ribonucleotide + ATP + H(+) = deamido-NAD(+) + diphosphate [RHEA:22860]

Not placed at a step:
Other members. Genes: K875_04256 (A0A051TWV2)
